beta-Lactam resistance - Chitinophaga horti
KEGG pathway chor01501
Organism: Chitinophaga horti (Prokaryotes > Bacteria > Bacteroidota > Chitinophaga)
The steps and any description are KEGG's general ones. This genome's genes are matched to them by orthology.
Only part of this genome's gene assignments is listed here.
Class: Human Diseases > Drug resistance: antimicrobial

Interactions and regulation (reference wiring, genes placed by orthology):
blaOXA inhibits beta-Lactam antibiotics.
beta-Lactam antibiotics inhibits MKQ68_16325 [mrcA], mrdA, MKQ68_25770 [ftsI] and the complex of MKQ68_21960 [acrB] + MKQ68_07280 [acrA]/MKQ68_08910 [acrA]/MKQ68_24075 [acrA] + MKQ68_23420 [tolC]/MKQ68_24065 [tolC].
beta-Lactam antibiotics activates MKQ68_01920 [blaR1].
MKQ68_01920 [blaR1] inhibits MKQ68_04155 [blaI].
MKQ68_04155 [blaI] represses expression of MKQ68_06620 [penP].
MKQ68_06620 [penP] inhibits beta-Lactam antibiotics.
bla inhibits beta-Lactam antibiotics.

Genes:
MKQ68_04155: BlaI/MecI/CopY family transcriptional regulator [K02171]
MKQ68_01920: TonB-dependent receptor plug domain-containing protein [K02172]
MKQ68_07280: efflux RND transporter periplasmic adaptor subunit [K03585]
MKQ68_08910: efflux RND transporter periplasmic adaptor subunit [K03585]
MKQ68_24075: efflux RND transporter periplasmic adaptor subunit [K03585]
MKQ68_25770: transpeptidase family protein [K03587; EC 3.4.16.4]
MKQ68_16325: transglycosylase domain-containing protein [K05366; EC 2.4.99.28, 3.4.16.4]
mrdA (MKQ68_24435): penicillin-binding protein 2 [K05515; EC 3.4.16.4]
MKQ68_23420: TolC family protein [K12340]
MKQ68_24065: TolC family protein [K12340]
MKQ68_06620: class A beta-lactamase-related serine hydrolase [K17836; EC 3.5.2.6]
bla (MKQ68_10300): subclass B3 metallo-beta-lactamase [K17837; EC 3.5.2.6]
blaOXA (MKQ68_23165): class D beta-lactamase [K17838; EC 3.5.2.6]
MKQ68_21960: efflux RND transporter permease subunit [K18138]

Modules complete in this genome:
beta-Lactam resistance, Bla system (M00627)
